Phosphatidylcholine biosynthesis in Pyrrhoderma noxium

Class: Phospholipid metabolism. Proteins placed by automatic annotation (unreviewed entries).

Member: phosphatidylethanolamine N-methyltransferase (EC 2.1.1.17). Genes: PNOK_0873100 (A0A286U8F0)
  a 1,2-diacyl-sn-glycero-3-phosphoethanolamine + S-adenosyl-L-methionine = a 1,2-diacyl-sn-glycero-3-phospho-N-methylethanolamine + S-adenosyl-L-homocysteine + H(+) [RHEA:11164]
Member: phosphatidyl-N-methylethanolamine N-methyltransferase (EC 2.1.1.71). Genes: PNOK_0882000 (A0A286U8R2)
  a 1,2-diacyl-sn-glycero-3-phospho-N-methylethanolamine + S-adenosyl-L-methionine = a 1,2-diacyl-sn-glycero-3-phospho-N,N-dimethylethanolamine + S-adenosyl-L-homocysteine + H(+) [RHEA:32735]
  a 1,2-diacyl-sn-glycero-3-phospho-N,N-dimethylethanolamine + S-adenosyl-L-methionine = a 1,2-diacyl-sn-glycero-3-phosphocholine + S-adenosyl-L-homocysteine + H(+) [RHEA:32739]
